Dopaminergic synapse - Equus caballus (horse)
KEGG pathway ecb04728
Organism: Equus caballus (horse) (Eukaryotes > Animals > Mammals > Perissodactyla)
Derived from the reference map by orthology, which does not show that the pathway is active here.
Class: Organismal Systems > Nervous system

Dopamine (DA) is an important and prototypical slow neurotransmitter in the mammalian brain, where it controls a variety of functions including locomotor activity, motivation and reward, learning and memory, and endocrine regulation. Once released from presynaptic axonal terminals, DA interacts with at least five receptor subtypes in the central nervous system (CNS), which have been divided into two groups: the D1-like receptors (D1Rs), comprising D1 and D5 receptors, both positively coupled to adenylyl cyclase and cAMP production, and the D2-like receptors (D2Rs), comprising D2, D3, and D4 receptors, whose activation results in inhibition of adenylyl cyclase and suppression of cAMP production. In addition, D1Rs and D2Rs modulate intracellular Ca2+ levels and a number of Ca2+ -dependent intracellular signaling processes. Through diverse cAMP- and Ca2+-dependent and - independent mechanisms, DA influences neuronal activity, synaptic plasticity, and behavior. Presynaptically localized D2Rs regulate synthesis and release of DA as the main autoreceptor of the dopaminergic system.

Interactions and regulation (reference wiring, genes placed by orthology)
* Dopamine activates DRD2, DRD1, DRD5 and DRD3/DRD4.
* DRD2 indirectly inhibits TH.
* DRD5 activates GNAQ and GNAS/GNAL/100050675 [GNAS].
* GNAS/GNAL/100050675 [GNAS] activates ADCY5.
* ADCY5 activates 3',5'-Cyclic AMP.
* 3',5'-Cyclic AMP activates PRKACB/PRKACA.
* PRKACB/PRKACA activates CREB1 group (CREB1, ATF2, ATF4, CREB3L1, CREB3L4, CREB3L3, CREB3L2, CREB3, CREB5, ATF6B), PPP1R1B, CACNA1C/CACNA1D, GRIN2A/GRIN2B and GRIA1 group (GRIA1, GRIA2, GRIA3, GRIA4) by phosphorylation.
* PRKACB/PRKACA indirectly activates MAPK12 group (MAPK12, MAPK11, MAPK14, MAPK13, MAPK8, MAPK10, MAPK9).
* PRKACB/PRKACA inhibits SCN1A by phosphorylation.
* MAPK12 group activates FOS.
* PPP1R1B inhibits PPP1CC/PPP1CA/PPP1CB.
* PPP1CC/PPP1CA/PPP1CB inhibits CACNA1C/CACNA1D, GRIN2A/GRIN2B and GRIA1 group by dephosphorylation.
* GNAQ activates PLCB4 group (PLCB4, PLCB1, PLCB3, PLCB2).
* PLCB4 group activates D-myo-Inositol 1,4,5-trisphosphate and Diacylglycerol.
* D-myo-Inositol 1,4,5-trisphosphate activates ITPR1/ITPR2/ITPR3.
* Diacylglycerol activates PRKCA/PRKCB/PRKCG.
* PRKCA/PRKCB/PRKCG activates FOS.
* DRD1 activates GNAQ and GNAS/GNAL/100050675 [GNAS].
* DRD1 binds CALY.
* DRD2 activates SLC6A3.
* DRD2 activates GNAI1 group (GNAI1, GNAI3, GNAI2, GNAO1, GNB1, GNB2, GNB3, GNB4, GNB5, GNG2, GNG3, GNG4, GNG5, GNG7, GNG8, GNG10, GNG11, GNG14, GNG12, GNG13, GNGT1, GNGT2) and the complex of ARRB1/ARRB2 + PPP2CB group (PPP2CB, PPP2R1A, PPP2R1B, PPP2R2D, PPP2R2A, PPP2R2B, PPP2R2C, PPP2R3A, PPP2R3C, PPP2R3B, PPP2R5B, PPP2R5E, PPP2R5A, PPP2R5D, PPP2R5C).
* GNAI1 group activates KCNJ3 group (KCNJ3, KCNJ6, KCNJ9, KCNJ5) and PLCB4 group.
* GNAI1 group inhibits CACNA1A/CACNA1B, SCN1A and ADCY5.
* DRD3/DRD4 activates GNAI1 group.
* Calcium cation activates CALML4 group (CALML4, CALML5, CALM1, CALML6, CALM3, CALM2, 100070422 [CALM]), PRKCA/PRKCB/PRKCG and CREB1 group.
* CALML4 group activates PPP3CC/PPP3CA/PPP3CB and CAMK2G group (CAMK2G, CAMK2A, CAMK2D, CAMK2B).
* PPP3CC/PPP3CA/PPP3CB inhibits PPP1R1B and CACNA1C/CACNA1D by dephosphorylation.
* PPP2CB group inhibits AKT3/AKT1/AKT2 by dephosphorylation.
* AKT3/AKT1/AKT2 inhibits GSK3A/GSK3B by phosphorylation.
* GSK3A/GSK3B indirectly inhibits GRIN2A/GRIN2B and the complex of KIF5A/KIF5C/KIF5B + GRIA1 group.
* GSK3A/GSK3B indirectly activates the complex of CLOCK + BMAL1.

Genes
* MAOA (100033867): amine oxidase [flavin-containing] A [K00274; EC 1.4.3.4]
* MAOB (100033868): amine oxidase [flavin-containing] B [K00274; EC 1.4.3.4]
* TH (100146648): tyrosine 3-monooxygenase [K00501; EC 1.14.16.2]
* COMT (100146509): catechol O-methyltransferase isoform MB-COMT [K00545; EC 2.1.1.6]
* 111774802: catechol O-methyltransferase-like isoform X1 [K00545; EC 2.1.1.6]
* DDC (100052557): aromatic-L-amino-acid decarboxylase [K01593; EC 4.1.1.28, 4.1.1.105]
* CALML4 (100052798): calmodulin-like protein 4 isoform X2 [K02183]
* CALML5 (100057133): calmodulin-like protein 5 [K02183]
* CALM1 (100062752): calmodulin-1 [K02183]
* CALML6 (100064482): LOW QUALITY PROTEIN: calmodulin-like protein 6 [K02183]
* 100070422: calmodulin-like protein 3 [K02183]
* CALM3 (100071150): calmodulin-3 [K02183]
* CALM2 (100629145): calmodulin-2 [K02183]
* CLOCK (100034166): circadian locomoter output cycles protein kaput [K02223; EC 2.3.1.48]
* BMAL1 (100034115): aryl hydrocarbon receptor nuclear translocator-like protein 1 [K02296]
* PRKCA (100063318): protein kinase C alpha type isoform X1 [K02677; EC 2.7.11.13]
* GSK3B (100061033): glycogen synthase kinase-3 beta isoform X6 [K03083; EC 2.7.11.26]
* PPP2R1A (100062627): serine/threonine-protein phosphatase 2A 65 kDa regulatory subunit A alpha isoform [K03456]
* PPP2R1B (100070408): serine/threonine-protein phosphatase 2A 65 kDa regulatory subunit A beta isoform isoform X1 [K03456]
* DRD1 (100058846): D(1A) dopamine receptor [K04144]
* DRD2 (100062195): D(2) dopamine receptor isoform X1 [K04145]
* DRD3 (100061160): D(3) dopamine receptor isoform X1 [K04146]
* DRD4 (100147552): D(4) dopamine receptor isoform X1 [K04147]
* CACNA1A (100063873): voltage-dependent P/Q-type calcium channel subunit alpha-1A isoform X1 [K04344]
* PRKACB (100052828): cAMP-dependent protein kinase catalytic subunit beta isoform X1 [K04345; EC 2.7.11.11]
* PRKACA (100064302): cAMP-dependent protein kinase catalytic subunit alpha isoform X3 [K04345; EC 2.7.11.11]
* GNG14 (100063518): putative guanine nucleotide-binding protein G(I)/G(S)/G(O) subunit gamma-14 [K04347]
* GNG12 (100630574): guanine nucleotide-binding protein G(I)/G(S)/G(O) subunit gamma-12 [K04347]
* PPP3CC (100057357): serine/threonine-protein phosphatase 2B catalytic subunit gamma isoform isoform X1 [K04348; EC 3.1.3.16]
* PPP3CA (100067434): serine/threonine-protein phosphatase 2B catalytic subunit alpha isoform isoform X4 [K04348; EC 3.1.3.16]
* PPP3CB (100072862): serine/threonine-protein phosphatase 2B catalytic subunit beta isoform isoform X1 [K04348; EC 3.1.3.16]
* PPP2R2D (100051737): serine/threonine-protein phosphatase 2A 55 kDa regulatory subunit B delta isoform isoform X1 [K04354]
* PPP2R2A (100059955): serine/threonine-protein phosphatase 2A 55 kDa regulatory subunit B alpha isoform isoform X2 [K04354]
* PPP2R2B (100060957): serine/threonine-protein phosphatase 2A 55 kDa regulatory subunit B beta isoform isoform X5 [K04354]
* PPP2R2C (100070133): protein phosphatase 2, regulatory subunit B, gamma isoform X1 [K04354]
* ATF4 (100070334): cyclic AMP-dependent transcription factor ATF-4 [K04374]
* FOS (100051632): proto-oncogene c-Fos [K04379]
* PPP2CB (100062224): serine/threonine-protein phosphatase 2A catalytic subunit beta isoform [K04382; EC 3.1.3.16]
* ARRB1 (100064657): beta-arrestin-1 isoform X4 [K04439]
* ARRB2 (100072892): beta-arrestin-2 isoform X1 [K04439]
* MAPK8 (100051798): mitogen-activated protein kinase 8 isoform X1 [K04440; EC 2.7.11.24]
* MAPK10 (100052608): mitogen-activated protein kinase 10 isoform X1 [K04440; EC 2.7.11.24]
* MAPK9 (100057961): mitogen-activated protein kinase 9 isoform X1 [K04440; EC 2.7.11.24]
* MAPK12 (100056239): mitogen-activated protein kinase 12 [K04441; EC 2.7.11.24]
* MAPK11 (100056278): mitogen-activated protein kinase 11 isoform X1 [K04441; EC 2.7.11.24]
* MAPK14 (100063532): mitogen-activated protein kinase 14 isoform X1 [K04441; EC 2.7.11.24]
* MAPK13 (106782258): mitogen-activated protein kinase 13 [K04441; EC 2.7.11.24]
* ATF2 (100053304): cyclic AMP-dependent transcription factor ATF-2 isoform X1 [K04450]
* AKT3 (100054961): RAC-gamma serine/threonine-protein kinase isoform X1 [K04456; EC 2.7.11.1]
* AKT1 (100061130): RAC-alpha serine/threonine-protein kinase isoform X1 [K04456; EC 2.7.11.1]
* AKT2 (100064671): RAC-beta serine/threonine-protein kinase [K04456; EC 2.7.11.1]
* CAMK2G (100064138): calcium/calmodulin-dependent protein kinase type II subunit gamma isoform X13 [K04515; EC 2.7.11.17]
* CAMK2A (100071654): calcium/calmodulin-dependent protein kinase type II subunit alpha isoform X1 [K04515; EC 2.7.11.17]
* CAMK2D (100072618): calcium/calmodulin-dependent protein kinase type II subunit delta isoform X6 [K04515; EC 2.7.11.17]
* CAMK2B (100146368): calcium/calmodulin-dependent protein kinase type II subunit beta isoform X1 [K04515; EC 2.7.11.17]
* GNAO1 (100051282): guanine nucleotide-binding protein G(o) subunit alpha isoform X1 [K04534]
* GNB1 (100061395): guanine nucleotide-binding protein G(I)/G(S)/G(T) subunit beta-1 [K04536]
* GNB2 (100067486): guanine nucleotide-binding protein G(I)/G(S)/G(T) subunit beta-2 [K04537]
* GNB4 (100058274): guanine nucleotide-binding protein subunit beta-4 [K04538]
* GNB5 (100146498): guanine nucleotide-binding protein subunit beta-5 [K04539]
* GNG3 (100063795): guanine nucleotide-binding protein G(I)/G(S)/G(O) subunit gamma-3 [K04540]
* GNG4 (100058605): guanine nucleotide-binding protein G(I)/G(S)/G(O) subunit gamma-4 [K04541]
* GNG5 (100064813): guanine nucleotide-binding protein G(I)/G(S)/G(O) subunit gamma-5 [K04542]
* GNG7 (100059736): guanine nucleotide-binding protein G(I)/G(S)/G(O) subunit gamma-7 [K04543]
* GNG8 (106782014): guanine nucleotide-binding protein G(I)/G(S)/G(O) subunit gamma-8 [K04544]
* GNG10 (100630493): guanine nucleotide-binding protein G(I)/G(S)/G(O) subunit gamma-10 [K04545]
* GNG11 (100051499): guanine nucleotide-binding protein G(I)/G(S)/G(O) subunit gamma-11 [K04546]
* GNG13 (100065327): guanine nucleotide-binding protein G(I)/G(S)/G(O) subunit gamma-13 [K04547]
* GNGT1 (100051430): guanine nucleotide-binding protein G(T) subunit gamma-T1 [K04548]
* GNGT2 (100069660): guanine nucleotide-binding protein G(I)/G(S)/G(O) subunit gamma-T2 isoform X2 [K04549]
* GNAI1 (100055673): guanine nucleotide-binding protein G(i) subunit alpha-1 [K04630]
* GNAI3 (100058238): guanine nucleotide-binding protein G(k) subunit alpha [K04630]
* GNAI2 (100062085): guanine nucleotide-binding protein G(i) subunit alpha-2 [K04630]
* 100050675: neuroendocrine secretory protein 55 [K04632]
* GNAS (100056464): guanine nucleotide-binding protein G(s) subunit alpha isoform X1 [K04632]
* GNAL (100050622): guanine nucleotide-binding protein G(olf) subunit alpha isoform X2 [K04633]
* GNAQ (100063136): guanine nucleotide-binding protein G(q) subunit alpha isoform X1 [K04634]
* SCN1A (100052059): voltage-gated sodium channel type I alpha [K04833]
* CACNA1B (100058760): voltage-dependent N-type calcium channel subunit alpha-1B isoform X1 [K04849]
* CACNA1C (100049924): voltage-dependent L-type calcium channel subunit alpha-1C isoform X1 [K04850]
* CACNA1D (100051186): voltage-dependent L-type calcium channel subunit alpha-1D isoform X1 [K04851]
* ITPR1 (100052808): inositol 1,4,5-trisphosphate receptor type 1 isoform X1 [K04958]
* ITPR2 (100064557): inositol 1,4,5-trisphosphate receptor type 2 isoform X1 [K04959]
* ITPR3 (100053019): inositol 1,4,5-trisphosphate receptor type 3 isoform X1 [K04960]
* KCNJ3 (100058732): G protein-activated inward rectifier potassium channel 1 isoform X1 [K04997]
* KCNJ5 (100064621): G protein-activated inward rectifier potassium channel 4 [K04999]
* KCNJ6 (100060665): G protein-activated inward rectifier potassium channel 2 [K05000]
* KCNJ9 (100058166): G protein-activated inward rectifier potassium channel 3 [K05002]
* SLC6A3 (100054747): sodium-dependent dopamine transporter [K05036]
* GRIA1 (100060020): glutamate receptor 1 isoform X4 [K05197]
* GRIA2 (100069331): glutamate receptor 2 isoform 1 precursor [K05198]
* GRIA3 (100055136): glutamate receptor 3 isoform X1 [K05199]
* GRIA4 (100061561): glutamate receptor 4 isoform X1 [K05200]
* GRIN2A (100051329): glutamate receptor ionotropic, NMDA 2A isoform X1 [K05209]
* GRIN2B (100063746): glutamate receptor ionotropic, NMDA 2B [K05210]
* DRD5 (100069604): D(1B) dopamine receptor [K05840]
* PLCB4 (100051485): 1-phosphatidylinositol 4,5-bisphosphate phosphodiesterase beta-4 isoform X1 [K05858; EC 3.1.4.11]
* PLCB1 (100051558): 1-phosphatidylinositol 4,5-bisphosphate phosphodiesterase beta-1 isoform X1 [K05858; EC 3.1.4.11]
* PLCB3 (100055407): 1-phosphatidylinositol 4,5-bisphosphate phosphodiesterase beta-3 [K05858; EC 3.1.4.11]
* PLCB2 (100057315): 1-phosphatidylinositol 4,5-bisphosphate phosphodiesterase beta-2 isoform X1 [K05858; EC 3.1.4.11]
* CREB1 (100066388): cyclic AMP-responsive element-binding protein 1 [K05870]
* PPP1CC (100058160): serine/threonine-protein phosphatase PP1-gamma catalytic subunit [K06269; EC 3.1.3.16]
* PPP1CA (100059233): serine/threonine-protein phosphatase PP1-alpha catalytic subunit [K06269; EC 3.1.3.16]
* PPP1CB (100071067): serine/threonine-protein phosphatase PP1-beta catalytic subunit [K06269; EC 3.1.3.16]
* GNB3 (100052560): guanine nucleotide-binding protein G(I)/G(S)/G(T) subunit beta-3 isoform X2 [K07825]
* GNG2 (100630067): guanine nucleotide-binding protein G(I)/G(S)/G(O) subunit gamma-2 [K07826]
* ADCY5 (100070498): adenylate cyclase type 5 [K08045; EC 4.6.1.1]
* SLC18A1 (100055485): chromaffin granule amine transporter isoform X1 [K08155]
* SLC18A2 (100058805): synaptic vesicular amine transporter [K08155]
* GSK3A (100069693): glycogen synthase kinase-3 alpha [K08822; EC 2.7.11.26]
* CREB5 (100054803): cyclic AMP-responsive element-binding protein 5 isoform X1 [K09047]
* CREB3L1 (100057002): cyclic AMP-responsive element-binding protein 3-like protein 1 isoform X1 [K09048]
* CREB3L4 (100062307): cyclic AMP-responsive element-binding protein 3-like protein 4 isoform X1 [K09048]
* CREB3L3 (100063153): cyclic AMP-responsive element-binding protein 3-like protein 3 [K09048]
* CREB3L2 (100064828): cyclic AMP-responsive element-binding protein 3-like protein 2 [K09048]
* CREB3 (100067794): LOW QUALITY PROTEIN: cyclic AMP-responsive element-binding protein 3 [K09048]
* ATF6B (100059348): cyclic AMP-dependent transcription factor ATF-6 beta isoform X1 [K09049]
* KIF5A (100050542): kinesin heavy chain isoform X1 [K10396; EC 5.6.1.3]
* KIF5C (100056413): kinesin heavy chain isoform X1 [K10396; EC 5.6.1.3]
* KIF5B (100061228): kinesin-1 heavy chain [K10396; EC 5.6.1.3]
* PPP2R3A (100053302): serine/threonine-protein phosphatase 2A regulatory subunit B'' subunit alpha isoform X3 [K11583]
* PPP2R3C (100057766): serine/threonine-protein phosphatase 2A regulatory subunit B'' subunit gamma isoform X1 [K11583]
* PPP2R3B (100060079): serine/threonine-protein phosphatase 2A regulatory subunit B'' subunit beta isoform X1 [K11583]
* PPP2R5B (100050735): serine/threonine-protein phosphatase 2A 56 kDa regulatory subunit beta isoform isoform X1 [K11584]
* PPP2R5E (100051948): serine/threonine-protein phosphatase 2A 56 kDa regulatory subunit epsilon isoform isoform X1 [K11584]
* PPP2R5A (100054440): serine/threonine-protein phosphatase 2A 56 kDa regulatory subunit alpha isoform [K11584]
* PPP2R5D (100054880): serine/threonine-protein phosphatase 2A 56 kDa regulatory subunit delta isoform [K11584]
* PPP2R5C (100054977): serine/threonine-protein phosphatase 2A 56 kDa regulatory subunit gamma isoform isoform X6 [K11584]
* CALY (100066671): neuron-specific vesicular protein calcyon isoform X1 [K15493]
* PPP1R1B (100068204): protein phosphatase 1 regulatory subunit 1B isoform X2 [K15494]
* PRKCB (100069215): protein kinase C beta type isoform X1 [K19662; EC 2.7.11.13]
* PRKCG (100062549): protein kinase C gamma type [K19663; EC 2.7.11.13]
